Organism: Legionella clemsonensis. Proteins placed by automatic annotation (unreviewed entries).

Sub-pathway: L-isoleucine from 2-oxobutanoate
Step 4 of 4: branched-chain-amino-acid transaminase (EC 2.6.1.42). Genes: ilvE (clem_06680, A0A222P244)
  L-leucine + 2-oxoglutarate = 4-methyl-2-oxopentanoate + L-glutamate [RHEA:18321]
  L-valine + 2-oxoglutarate = 3-methyl-2-oxobutanoate + L-glutamate [RHEA:24813]
  L-isoleucine + 2-oxoglutarate = (S)-3-methyl-2-oxopentanoate + L-glutamate [RHEA:24801]

Pathway: L-isoleucine biosynthesis (amino-acid biosynthesis) in Legionella clemsonensis.
